Organism: Cucumis sativus
Source: MapMan bin assignment (MapMan store resource 536)

Genes assigned to this bin (1):
- csav3_1g037900

MapMan bin: Photosynthesis > photophosphorylation > photosystem II > photosynthetic acclimation > non-photochemical quenching (NPQ) > qH-type antenna quenching > regulatory protein (SOQ1)
Identifier: 1.1.1.5.3.2.2
Parent bin: Photosynthesis > photophosphorylation > photosystem II > photosynthetic acclimation > non-photochemical quenching (NPQ) > qH-type antenna quenching
